Pathway: Fructose and mannose metabolism - Thermus brevis PS18
KEGG pathway tbf00051
Organism: Thermus brevis PS18
Projected from a reference pathway through KEGG orthologs, so not all of it need apply to this organism.
Only part of this genome's gene assignments is listed here.
Class: Metabolism > Carbohydrate metabolism

Reactions
* D-Fructose 6-phosphate => D-Fructose 1,6-bisphosphate. ATP + D-Fructose 6-phosphate <=> ADP + D-Fructose 1,6-bisphosphate (R00756, EC 2.7.1.11). Catalysed by 6-phosphofructokinase 1: pfkA (KQ693_02505).
* D-Fructose 1,6-bisphosphate => D-Fructose 6-phosphate. D-Fructose 1,6-bisphosphate + H2O <=> D-Fructose 6-phosphate + Orthophosphate (R00762, EC 3.1.3.11). Catalysed by fructose-1,6-bisphosphatase II: glpX (KQ693_11940).
* D-Glyceraldehyde 3-phosphate <=> Glycerone phosphate (R01015, EC 5.3.1.1). Catalysed by triosephosphate isomerase (TIM): tpiA (KQ693_09830).
